Organism: Utricularia gibba
Source: MapMan bin assignment (PLAZA 5.0)

Genes assigned to this bin (3):
- unitig_22.g6117
- unitig_749.g14124
- unitig_8.g2955

MapMan bin: Protein translocation > chloroplast > outer envelope insertion system > chaperone (AKR2)
Identifier: 23.1.1.1
Parent bin: Protein translocation > chloroplast > outer envelope insertion system
